N(7)-methylguanine-tRNA biosynthesis in Staphylococcus massiliensis S46

Class: tRNA modification. Proteins placed by automatic annotation (unreviewed entries).

Member: tRNA (guanine(46)-N(7))-methyltransferase (EC 2.1.1.33). Genes: trmB (C273_01415, K9ASF7)
  guanosine(46) in tRNA + S-adenosyl-L-methionine = N(7)-methylguanosine(46) in tRNA + S-adenosyl-L-homocysteine [RHEA:42708]
